Tetrahydrofolylpolyglutamate biosynthesis in Aspergillus mulundensis

Class: Cofactor biosynthesis. Proteins placed by automatic annotation (unreviewed entries).

Member: tetrahydrofolate synthase (EC 6.3.2.17). Genes: DSM5745_01200 (A0A3D8T797)
  (6S)-5,6,7,8-tetrahydrofolyl-(gamma-L-Glu)(n) + L-glutamate + ATP = (6S)-5,6,7,8-tetrahydrofolyl-(gamma-L-Glu)(n+1) + ADP + phosphate + H(+) [RHEA:10580]
Member: dihydrofolate synthase (EC 6.3.2.12). Genes: DSM5745_11557 (A0A3D8Q5S2)
  7,8-dihydropteroate + L-glutamate + ATP = 7,8-dihydrofolate + ADP + phosphate + H(+) [RHEA:23584]
